Pathway: Phosphotransferase system (PTS) - Kluyvera genomosp. 3
KEGG pathway kgn02060
Organism: Kluyvera genomosp. 3 (Prokaryotes > Bacteria > Enterobacteria > Kluyvera)
The steps and any description are KEGG's general ones. This genome's genes are matched to them by orthology.
Only part of this genome's gene assignments is listed here.
Class: Environmental Information Processing > Membrane transport

Interactions and regulation (reference wiring, genes placed by orthology):
  Key: -> activation, -| inhibition, => induced expression, =| repressed expression, --- binding, -+- dissociation, ..> indirect effect, -/- lost interaction, ... state change.
  ptsI -> fruB (phosphorylation)
  fruB -> fruA group (fruA, GY169_16170 [fruA], GY169_16175 [fruAb], GY169_16180 [fruB]) (phosphorylation)
  D-Glucose is linked to the complex of crr + ptsG (relation type not given)
  The complex of crr + ptsG is linked to D-Glucose 6-phosphate (relation type not given)
  D-Mannose is linked to the complex of manY + manX/GY169_23115 [manXa] (relation type not given)
  The complex of manY + manX/GY169_23115 [manXa] is linked to D-Mannose 6-phosphate (relation type not given)
  fruK is linked to beta-D-Fructose 1,6-bisphosphate (relation type not given)
  N-Acetyl-D-glucosamine is linked to nagE (relation type not given)
  nagE is linked to N-Acetyl-D-glucosamine 6-phosphate (relation type not given)
  Maltose/D-Glucose is linked to the complex of malX group (malX, GY169_01295 [malX], GY169_06055 [malX], GY169_06660 [malX], GY169_12410 [malX]) + crr (relation type not given)
  The complex of malX group + crr is linked to Maltose 6'-phosphate/D-Glucose 6-phosphate (relation type not given)
  D-Glucose/D-Glucoside is linked to GY169_22925 [ptsG] (relation type not given)
  GY169_22925 [ptsG] is linked to D-Glucose 6-phosphate (relation type not given)
  ptsP -> npr (phosphorylation)
  npr -> ptsN (phosphorylation)
  Sucrose is linked to GY169_03875 [scrA] (relation type not given)
  GY169_03875 [scrA] is linked to Sucrose 6-phosphate (relation type not given)
  Arbutin/Salicin/Cellobiose is linked to the complex of ascF + crr (relation type not given)
  The complex of ascF + crr is linked to Arbutin 6-phosphate/Salicin 6-phosphate/6-Phospho-beta-D-glucosyl-(1,4)-D-glucose (relation type not given)
  N-Acetyl-D-galactosamine is linked to agaV (relation type not given)
  agaV is linked to N-Acetyl-D-galactosamine 6-phosphate (relation type not given)
  Nitrogen is linked to ptsN (relation type not given)
  alpha,alpha-Trehalose is linked to the complex of treB + crr (relation type not given)
  The complex of treB + crr is linked to alpha,alpha'-Trehalose 6-phosphate (relation type not given)
  N-Acetylmuramate is linked to the complex of murP + crr (relation type not given)
  The complex of murP + crr is linked to N-Acetylmuramic acid 6-phosphate (relation type not given)
  Galactitol is linked to the complex of GY169_22740 [gatB] + GY169_22745 [gatA] (relation type not given)
  The complex of GY169_22740 [gatB] + GY169_22745 [gatA] is linked to Galactitol 1-phosphate (relation type not given)
  Mannitol is linked to GY169_16495 [mtlA] (relation type not given)
  GY169_16495 [mtlA] is linked to D-Mannitol 1-phosphate (relation type not given)
  2-O-(alpha-D-Mannosyl)-D-glycerate is linked to mngA (relation type not given)
  mngA is linked to 2-O-(6-Phospho-alpha-mannosyl)-D-glycerate (relation type not given)
  Ascorbate is linked to the complex of ulaA/GY169_07125 [ulaA] + ulaC/GY169_07115 [ulaC] + ulaB/GY169_07120 [ulaB]/GY169_15745 [ulaB] (relation type not given)
  The complex of ulaA/GY169_07125 [ulaA] + ulaC/GY169_07115 [ulaC] + ulaB/GY169_07120 [ulaB]/GY169_15745 [ulaB] is linked to L-Ascorbate 6-phosphate (relation type not given)
  Cellobiose/Chitobiose is linked to the complex of chbC group (chbC, GY169_00390 [celB], GY169_00565 [celB], GY169_04640 [celB], GY169_08165 [celB], GY169_20350 [celB]) + GY169_00380 [celA] group (GY169_00380 [celA], GY169_00560 [celA], GY169_13985 [celA], GY169_16535 [celA], GY169_19845 [celA], GY169_22235 [celA]) + chbA group (chbA, GY169_00490 [celC], GY169_16530 [celC], GY169_22240 [celC]) (relation type not given)
  The complex of chbC group + GY169_00380 [celA] group + chbA group is linked to N,N'-Diacetylchitobiose 6'-phosphate/6-Phospho-beta-D-glucosyl-(1,4)-D-glucose (relation type not given)

Genes:
  fruK (GY169_07840): (GenBank) 1-phosphofructokinase [K00882; EC 2.7.1.56]
  agaV (GY169_03325): N-acetylgalactosamine PTS system EIIB component [K02745; EC 2.7.1.-]
  GY169_00335: PTS transporter subunit EIIC [K02750; EC 2.7.1.208, 2.7.1.-]
  ascF (GY169_05205): beta-glucoside (arbutin/salicin/cellobiose) PTS system EIICB component [K02753; EC 2.7.1.-]
  GY169_00490: PTS lactose/cellobiose transporter subunit IIA [K02759; EC 2.7.1.196, 2.7.1.205]
  chbA (GY169_00570): (GenBank) PTS N,N'-diacetylchitobiose transporter subunit IIA [K02759; EC 2.7.1.196, 2.7.1.205]
  chbA (GY169_13975): (GenBank) PTS N,N'-diacetylchitobiose transporter subunit IIA [K02759; EC 2.7.1.196, 2.7.1.205]
  GY169_16530: PTS lactose/cellobiose transporter subunit IIA [K02759; EC 2.7.1.196, 2.7.1.205]
  GY169_22240: PTS lactose/cellobiose transporter subunit IIA [K02759; EC 2.7.1.196, 2.7.1.205]
  GY169_00380: PTS sugar transporter subunit IIB [K02760; EC 2.7.1.196, 2.7.1.205]
  GY169_00560: PTS sugar transporter subunit IIB [K02760; EC 2.7.1.196, 2.7.1.205]
  GY169_13985: PTS sugar transporter subunit IIB [K02760; EC 2.7.1.196, 2.7.1.205]
  GY169_16535: PTS sugar transporter subunit IIB [K02760; EC 2.7.1.196, 2.7.1.205]
  GY169_19845: PTS sugar transporter subunit IIB [K02760; EC 2.7.1.196, 2.7.1.205]
  GY169_22235: PTS sugar transporter subunit IIB [K02760; EC 2.7.1.196, 2.7.1.205]
  GY169_00390: PTS sugar transporter subunit IIC [K02761]
  GY169_00565: PTS sugar transporter subunit IIC [K02761]
  GY169_04640: PTS sugar transporter subunit IIC [K02761]
  GY169_08165: PTS transporter subunit EIIC [K02761]
  chbC (GY169_13980): PTS N,N'-diacetylchitobiose transporter subunit IIC [K02761]
  GY169_20350: PTS sugar transporter subunit IIC [K02761]
  GY169_16180: PTS transporter subunit EIIA [K02768; EC 2.7.1.202]
  GY169_16175: PTS fructose transporter subunit IIB [K02769; EC 2.7.1.202]
  fruA (GY169_07845): (GenBank) PTS fructose transporter subunit IIBC [K02770; EC 2.7.1.202]
  GY169_16170: PTS fructose transporter subunit IIC [K02770; EC 2.7.1.202]
  GY169_22745: PTS sugar transporter subunit IIA [K02773; EC 2.7.1.200]
  GY169_22740: PTS sugar transporter subunit IIB [K02774; EC 2.7.1.200]
  crr (GY169_06530): sugar PTS system EIIA component [K02777; EC 2.7.1.-]
  ptsG (GY169_14540): (GenBank) PTS glucose transporter subunit IIBC [K02779; EC 2.7.1.199]
  GY169_01295: PTS transporter subunit EIIC [K02791; EC 2.7.1.199, 2.7.1.208]
  malX (GY169_03290): (GenBank) PTS maltose transporter subunit IICB [K02791; EC 2.7.1.199, 2.7.1.208]
  GY169_06055: PTS transporter subunit EIIC [K02791; EC 2.7.1.199, 2.7.1.208]
  GY169_06660: PTS transporter subunit EIIC [K02791; EC 2.7.1.199, 2.7.1.208]
  GY169_12410: PTS maltose transporter subunit IICB [K02791; EC 2.7.1.199, 2.7.1.208]
  GY169_23115: PTS fructose transporter subunit IIA [K02793; EC 2.7.1.191]
  manX (GY169_09665): (GenBank) PTS mannose transporter subunit IIAB [K02794; EC 2.7.1.191]
  manY (GY169_09660): mannose PTS system EIIC component [K02795]
  GY169_16495: PTS mannitol transporter subunit IICBA [K02800; EC 2.7.1.197]
  nagE (GY169_16890): (GenBank) PTS N-acetyl glucosamine transporter subunit IIABC [K02804; EC 2.7.1.193]
  ptsN (GY169_02950): nitrogen PTS system EIIA component [K02806; EC 2.7.1.-]
  GY169_03875: PTS transporter subunit EIIC [K02810; EC 2.7.1.211]
  treB (GY169_20935): (GenBank) PTS trehalose transporter subunit IIBC [K02819; EC 2.7.1.201]
  GY169_07115: PTS sugar transporter subunit IIA [K02821; EC 2.7.1.194]
  ulaC (GY169_21250): (GenBank) PTS ascorbate transporter subunit IIA [K02821; EC 2.7.1.194]
  GY169_07120: PTS sugar transporter subunit IIB [K02822; EC 2.7.1.194]
  GY169_15745: PTS sugar transporter subunit IIB [K02822; EC 2.7.1.194]
  ulaB (GY169_21255): (GenBank) PTS ascorbate transporter subunit IIB [K02822; EC 2.7.1.194]
  GY169_07125: PTS ascorbate transporter subunit IIC [K03475]
  ulaA (GY169_21260): PTS ascorbate transporter subunit IIC [K03475]
  ptsI (GY169_06535): (GenBank) phosphoenolpyruvate-protein phosphotransferase PtsI [K08483; EC 2.7.3.9]
  ptsP (GY169_04700): (GenBank) phosphoenolpyruvate--protein phosphotransferase [K08484; EC 2.7.3.9]
  npr (GY169_02940): phosphocarrier protein NPr [K08485]
  fruB (GY169_07835): (GenBank) fused PTS fructose transporter subunit IIA/HPr protein [K11183; EC 2.7.1.202]
  murP (GY169_00505): (GenBank) PTS N-acetylmuramic acid transporter subunit IIBC [K11192; EC 2.7.1.192]
  mngA (GY169_16715): (GenBank) PTS 2-O-a-mannosyl-D-glycerate transporter subunit IIABC [K11200; EC 2.7.1.195]
  GY169_22925: PTS transporter subunit EIIC [K20118; EC 2.7.1.199]
